Chromatin organisation > post-translational histone modification > histone acetylation > NuA4 histone acetyltransferase complex > TINTIN module > methylation reader component MRG
Cucumis sativus, MapMan bin assignment (MapMan store resource 536)

Identifier: 12.3.2.1.3.2
Parent bin: Chromatin organisation > post-translational histone modification > histone acetylation > NuA4 histone acetyltransferase complex > TINTIN module

Genes assigned to this bin (2):
- csav3_4g034740
- csav3_6g043580
